Cysteine and methionine metabolism in Moniliophthora perniciosa (strain FA553 / isolate CP02)
Subsystem of Path2Models BMID000000141409, a genome-scale metabolic model of Moniliophthora perniciosa (strain FA553 / isolate CP02). It holds 32 reactions and 19 genes.
The model assigns no subsystems; reactions are grouped by the KEGG pathway of their KEGG reaction, so a group may be only a fragment of its pathway. Arrows are two-way because the pipeline did not curate directions.

- H2O + L-cystathionine dizwitterion ⇌ homocysteine zwitterion + L-serine in the intracellular. L-serine hydro-lyase (adding homocysteine; L-cystathionine-forming) (EC 4.2.1.22), encoded by MPER_00663 or MPER_15900.
- H2O + L-cystathionine dizwitterion ⇌ homocysteine zwitterion + NH4(+) + pyruvate in the intracellular. L-cystathionine L-homocysteine-lyase (deaminating; pyruvate-forming) (EC 4.4.1.8), encoded by MPER_10633.
- homocysteine zwitterion + 5-methyltetrahydropteroyltri-L-glutamate(4-) ⇌ tetrahydropteroyltri-L-glutamate(4-) + L-methionine zwitterion in the intracellular. 5-Methyltetrahydropteroyltri-L-glutamate:L-homocysteine S-methyltransferase (EC 2.1.1.14), encoded by MPER_01723.
- H2O + ATP + L-methionine zwitterion ⇌ diphosphate(3-) + S-adenosyl-L-methionine + phosphate in the intracellular. ATP:L-methionine S-adenosyltransferase (EC 2.5.1.6), encoded by MPER_06682.
- H(+) + a DNA 5-methylcytosine + S-adenosyl-L-homocysteine ⇌ DNA-Cytosines + S-adenosyl-L-methionine in the intracellular. S-Adenosyl-L-methionine:DNA (cytosine-5-)-methyltransferase (EC 2.1.1.37), encoded by MPER_09571.
- H(+) + S-adenosyl-L-homocysteine + L-methionine zwitterion ⇌ homocysteine zwitterion + S-adenosyl-L-methionine in the intracellular. S-Adenosyl-L-methionine:L-homocysteine S-methyltransferase (EC 2.1.1.-, 2.1.1.10), encoded by MPER_01723.
- S-adenosyl-L-homocysteine + H2O ⇌ homocysteine zwitterion + adenosine in the intracellular. S-Adenosyl-L-homocysteine hydrolase (EC 3.3.1.1), encoded by MPER_04348.
- O-succinyl-L-homoserinate(1-) + hydrogen sulfide ⇌ homocysteine zwitterion + succinate(2-) in the intracellular. O4-succinyl-L-homoserine:hydrogen sulfide S-(3-amino-3-carboxypropyl)transferase (EC 2.5.1.-, 2.5.1.48, 4.2.99.9), encoded by MPER_02786.
- H(+) + thioredoxin + trioxidosulfanidosulfate(1-) + O-acetyl-L-homoserine zwitterion ⇌ homocysteine zwitterion + thioredoxin disulfide + acetate + HSO(3)(-) in the intracellular. O-acetyl-L-homoserine acetate-lyase (L-homocysteine forming) (EC 2.5.1.49), encoded by MPER_02786 or MPER_14021.
- acetate + L-cysteine zwitterion ⇌ O-acetyl-L-serine zwitterion + hydrogen sulfide in the intracellular. O3-acetyl-L-serine:hydrogen-sulfide 2-amino-2-carboxyethyltransferase (EC 2.5.1.47, 2.5.1.49, 2.5.1.65, 4.2.99.8), encoded by MPER_08363.
- H2O + L-cysteine zwitterion ⇌ H(+) + NH4(+) + pyruvate + hydrogen sulfide in the intracellular. L-Cysteine hydrogen-sulfide-lyase (deaminating; pyruvate-forming) (EC 4.1.99.1, 4.4.1.1, 4.4.1.8), encoded by MPER_10633.
- O-acetyl-L-homoserine zwitterion + hydrogen sulfide ⇌ homocysteine zwitterion + acetate in the intracellular. O-acetyl-L-homoserine:hydrogen sulfide S-(3-amino-3-carboxypropyl)transferase (EC 2.5.1.49, 4.2.99.10, 4.2.99.8), encoded by MPER_14021 or MPER_02786.
- H(+) + acetate + L-cystathionine dizwitterion ⇌ L-cysteine zwitterion + O-acetyl-L-homoserine zwitterion in the intracellular. O-Acetyl-L-homoserine succinate-lyase (adding cysteine) (EC 2.5.1.48, 2.5.1.49, 4.2.99.9), encoded by MPER_02786.
- CoA + O-acetyl-L-homoserine zwitterion ⇌ acetyl-CoA(4-) + L-homoserine zwitterion in the intracellular. Acetyl-CoA:L-homoserine O-acetyltransferase (EC 2.3.1.31), encoded by MPER_09330 or MPER_14034.
- H(+) + NADH(2-) + L-aspartate 4-semialdehyde ⇌ L-homoserine zwitterion + NAD(+) in the intracellular. L-Homoserine:NAD+ oxidoreductase (EC 1.1.1.3), encoded by MPER_05297.
- H(+) + L-aspartate 4-semialdehyde + NADPH ⇌ L-homoserine zwitterion + NADP(+) in the intracellular. L-homoserine:NADP+ oxidoreductase (EC 1.1.1.3), encoded by MPER_05297.
- H(+) + 4-phosphonato-L-aspartic acid(2-) + NADPH ⇌ L-aspartate 4-semialdehyde + NADP(+) + phosphate in the intracellular. L-Aspartate-4-semialdehyde:NADP+ oxidoreductase (phosphorylating) (EC 1.2.1.11), encoded by MPER_10229.
- 2-oxoglutarate + L-cysteine zwitterion ⇌ 3-mercaptopyruvate + glutamate(1-) in the intracellular. L-cysteine:2-oxoglutarate aminotransferase (EC 2.6.1.1), encoded by MPER_08751.
- 2-oxoglutarate + L-cysteine zwitterion ⇌ 3-mercaptopyruvate + L-glutamate in the intracellular. L-Cysteine:2-oxoglutarate aminotransferase (EC 2.6.1.1, 2.6.1.3), encoded by MPER_08751.
- 2-oxoglutarate + L-cysteate(1-) ⇌ 3-sulfonatopyruvate(2-) + L-glutamate in the intracellular. L-cysteate:2-oxoglutarate aminotransferase (EC 2.6.1.1), encoded by MPER_08751.
- 2-oxoglutarate + 3-sulfino-L-alanine ⇌ 3-sulfinyl-pyruvate + L-glutamate in the intracellular. 3-sulfino-L-alanine:2-oxoglutarate aminotransferase (EC 2.6.1.-, 2.6.1.1), encoded by MPER_08751.
- H(+) + succinate(2-) + L-cystathionine dizwitterion ⇌ L-cysteine zwitterion + O-succinyl-L-homoserinate(1-) in the intracellular. O-Succinyl-L-homoserine succinate-lyase (adding cysteine) (EC 2.5.1.48, 4.2.99.9), encoded by MPER_02786.
- H(+) + H2O + O-succinyl-L-homoserinate(1-) ⇌ 2 H(+) + NH4(+) + 2-oxobutanoate + succinate(2-) in the intracellular. O-Succinyl-L-homoserine succinate-lyase (deaminating; 2-oxobutanoate-forming) (EC 2.5.1.48, 4.2.99.9), encoded by MPER_02786.
- H2O + L-cystine zwitterion ⇌ NH4(+) + pyruvate + 3-disulfanyl-L-alanine zwitterion in the intracellular. L-Cystine L-Cysteine-lyase (deaminating) (EC 4.4.1.1, 4.4.1.8), encoded by MPER_10633.
- L-methionine zwitterion + (6S)-5,6,7,8-tetrahydrofolate ⇌ homocysteine zwitterion + 5-methyltetrahydrofolate(2-) in the intracellular. 5-Methyltetrahydrofolate:L-homocysteine S-methyltransferase (EC 2.1.1.13, 2.1.1.14), encoded by MPER_01723.
- homocysteine zwitterion + betaine ⇌ N,N-dimethylglycine zwitterion + L-methionine zwitterion in the intracellular. Trimethylaminoacetate:L-homosysteine S-methyltransferase (EC 2.1.1.5), encoded by MPER_01723.
- ATP + L-aspartate(1-) ⇌ 4-phosphonato-L-aspartic acid(2-) + ADP in the intracellular. ATP:L-aspartate 4-phosphotransferase (EC 2.7.2.4), encoded by MPER_09043.
- adenine + S-methyl-5-thio-alpha-D-ribose 1-phosphate(2-) ⇌ 5'-S-methyl-5'-thioadenosine + phosphate in the intracellular. S-methyl-5'-thioadenosine:phosphate S-methyl-5-thio-alpha-D-ribosyl-transferase (EC 2.4.2.28), encoded by MPER_10772.
- H(+) + spermidine(3+) + 5'-S-methyl-5'-thioadenosine ⇌ putrescine + S-adenosylmethioninaminium in the intracellular. S-adenosylmethioninamine:putrescine 3-aminopropyltransferase (EC 2.5.1.16), encoded by MPER_04775.
- H(+) + 5'-S-methyl-5'-thioadenosine + spermine(4+) ⇌ spermidine(3+) + S-adenosylmethioninaminium in the intracellular. S-adenosylmethioninamine:spermidine 3-aminopropyltransferase (EC 2.5.1.16, 2.5.1.22), encoded by MPER_04775.
- H(+) + 4-methylthio-2-oxobutanoate + formate ⇌ dioxygen + 1,2-dihydroxy-3-keto-5-methylthiopentene in the intracellular. 1,2-dihydroxy-5-(methylthio)pent-1-en-3-one:oxygen oxidoreductase (formate-forming) (EC 1.13.11.54), encoded by MPER_05095.
- H(+) + dioxygen + 1,2-dihydroxy-3-keto-5-methylthiopentene ⇌ H(+) + 3-(methylthio)propionate + carbon monoxide(1+) + formate in the intracellular. 1,2-dihydroxy-5-(methylthio)pent-1-en-3-one:oxygen oxidoreductase (formate- and CO-forming) (EC 1.13.11.53), encoded by MPER_05095.